# Multi-process regulation > RAM (Regulation of Ace2 and Morphogenesis) signalling > NDR-activator component (MOB1/2)

Organism: Cenchrus purpureus
Source: MapMan bin assignment (PLAZA 5.0)

Genes assigned to this bin (12):
- GWHGAORA016346
- GWHGAORA035937
- GWHGAORA017900
- GWHGAORA052539
- GWHGAORA056297
- GWHGAORA056296
- GWHGAORA027874
- GWHGAORA027873
- GWHGAORA013030
- GWHGAORA056295
- GWHGAORA014845
- GWHGAORA013008

Identifier: 27.12.2
Parent bin: Multi-process regulation > RAM (Regulation of Ace2 and Morphogenesis) signalling
